Glutathione metabolism - Paraburkholderia caribensis
KEGG pathway bcai00480
Organism: Paraburkholderia caribensis (Prokaryotes > Bacteria > Betaproteobacteria > Paraburkholderia)
The steps and any description are KEGG's general ones. This genome's genes are matched to them by orthology.
Class: Metabolism > Metabolism of other amino acids

## Glutathione biosynthesis, glutamate => glutathione (module M00118, complete in this genome)
Step 1: L-Glutamate => gamma-L-Glutamyl-L-cysteine. ATP + L-Glutamate + L-Cysteine <=> ADP + Orthophosphate + gamma-L-Glutamyl-L-cysteine (R00894, EC 6.3.2.2). Catalysed by glutamate---cysteine ligase: K788_0004084, K788_0003560; glutamate---cysteine ligase / carboxylate-amine ligase: K788_0003588, K788_0002988.
Step 2: gamma-L-Glutamyl-L-cysteine => Glutathione. ATP + gamma-L-Glutamyl-L-cysteine + Glycine <=> ADP + Orthophosphate + Glutathione (R00497, EC 6.3.2.3). Catalysed by glutathione synthase: K788_0004083.

## Further reactions
* 5-Oxoproline => L-Glutamate. ATP + 5-Oxoproline + 2 H2O <=> ADP + Orthophosphate + L-Glutamate (R00251, EC 3.5.2.9). Catalysed by 5-oxoprolinase (ATP-hydrolysing): K788_0004222; 5-oxoprolinase (ATP-hydrolysing) subunit A: K788_0007175; 5-oxoprolinase (ATP-hydrolysing) subunit B: K788_0007177; 5-oxoprolinase (ATP-hydrolysing) subunit C: K788_0007176.
* Glutathione => Glutathione disulfide. Hydrogen peroxide + 2 Glutathione <=> Glutathione disulfide + 2 H2O (R00274, EC 1.11.1.9). Catalysed by glutathione peroxidase: K788_0003759.
* Glutathione => Cys-Gly + L-Glutamate. Glutathione + H2O <=> Cys-Gly + L-Glutamate (R00494, EC 3.4.19.13). Catalysed by gamma-glutamyltranspeptidase / glutathione hydrolase: K788_0000257, K788_0005000, K788_0005631, K788_0002975, K788_0000436.
* Cys-Gly => Glycine + L-Cysteine. Cys-Gly + H2O <=> L-Cysteine + Glycine (R00899, EC 3.4.11.1, 3.4.11.2). Catalysed by leucyl aminopeptidase: K788_0008051; aminopeptidase N: K788_0003319, K788_0004346.
* Glutathione + L-Amino acid => (5-L-Glutamyl)-L-amino acid + Cys-Gly. Glutathione + L-Amino acid <=> Cys-Gly + (5-L-Glutamyl)-L-amino acid (R01262, EC 2.3.2.2). Catalysed by gamma-glutamyltranspeptidase / glutathione hydrolase: K788_0000257, K788_0005000, K788_0005631, K788_0002975, K788_0000436.
* RX + Glutathione => R-S-Glutathione. RX + Glutathione <=> Halide + R-S-Glutathione (R03522, EC 2.5.1.18). Catalysed by glutathione S-transferase: K788_0007182, K788_0006330, K788_0000914, K788_0001982, K788_0003877, K788_0003184, K788_0004183, K788_0008124, K788_0008208, K788_0001050, K788_0004806, K788_0005160, K788_0000334, K788_0002147, K788_00002770, K788_0007554.
* R-S-Glutathione => R-S-Cysteinylglycine + L-Glutamate. R-S-Glutathione + H2O <=> R-S-Cysteinylglycine + L-Glutamate (R03916, EC 2.3.2.2). Catalysed by gamma-glutamyltranspeptidase / glutathione hydrolase: K788_0000257, K788_0005000, K788_0005631, K788_0002975, K788_0000436.
* R-S-Cysteinylglycine => S-Substituted L-cysteine + Glycine. R-S-Cysteinylglycine + H2O <=> S-Substituted L-cysteine + Glycine (R04951, EC 3.4.11.1, 3.4.11.2). Catalysed by leucyl aminopeptidase: K788_0008051; aminopeptidase N: K788_0003319, K788_0004346.
* Glutathione <=> Cys-Gly + 5-Oxoproline (R11861, EC 4.3.2.7). Catalysed by glutathione-specific gamma-glutamylcyclotransferase: K788_00034120.
* Glutathione => Glutathione disulfide. 2 Glutathione + ROOH <=> Glutathione disulfide + H2O + ROH (R12578, EC 1.11.1.27). Catalysed by glutaredoxin/glutathione-dependent peroxiredoxin: K788_0006821.
* NADP+ => NADPH. Isocitrate + NADP+ <=> 2-Oxoglutarate + CO2 + NADPH + H+ (R00267, EC 1.1.1.42). Catalysed by isocitrate dehydrogenase: K788_0003188, K788_0005896.
* NADP+ => NADPH. 6-Phospho-D-gluconate + NADP+ <=> D-Ribulose 5-phosphate + CO2 + NADPH + H+ (R01528, EC 1.1.1.44). Catalysed by 6-phosphogluconate dehydrogenase: K788_0005330, K788_0001723.
* NADP+ => NADPH. beta-D-Glucose 6-phosphate + NADP+ <=> D-Glucono-1,5-lactone 6-phosphate + NADPH + H+ (R02736, EC 1.1.1.363, 1.1.1.49). Catalysed by glucose-6-phosphate 1-dehydrogenase: K788_0008492, K788_0008419, K788_0008481.
* Putrescine => Spermidine. S-Adenosylmethioninamine + Putrescine <=> 5'-Methylthioadenosine + Spermidine (R01920, EC 2.5.1.16). Catalysed by spermidine synthase: K788_0003065.
* Cadaverine => Aminopropylcadaverine. S-Adenosylmethioninamine + Cadaverine <=> 5'-Methylthioadenosine + Aminopropylcadaverine (R08359, EC 2.5.1.16). Catalysed by spermidine synthase: K788_0003065.

## Compounds on the reference map, across all species
NADPH; NADP+; Acetyl-CoA; L-Glutamate; Glycine; Glutathione; Ascorbate; L-Ornithine; L-Cysteine; Glutathione disulfide; Putrescine; L-Amino acid; Spermidine; gamma-L-Glutamyl-L-cysteine; Spermine; RX; Cys-Gly; Cadaverine; 5-Oxoproline; Trypanothione; R-S-Glutathione; Trypanothione disulfide; Bis-gamma-glutamylcystine; (5-L-Glutamyl)-L-amino acid; Dehydroascorbate; S-Substituted L-cysteine; S-Substituted N-acetyl-L-cysteine; R-S-Cysteinylglycine; Glutathionylspermidine; Glutathionylspermine; Bis(glutathionyl)spermine; Bis(glutathionyl)spermine disulfide; Aminopropylcadaverine; Glutathionylaminopropylcadaverine; Homotrypanothione; Homotrypanothione disulfide; Tryparedoxin; Tryparedoxin disulfide

## Modules complete in this genome
* Glutathione biosynthesis, glutamate => glutathione (M00118)

## Related pathways
* Arginine biosynthesis; Alanine, aspartate and glutamate metabolism; Cysteine and methionine metabolism; Taurine and hypotaurine metabolism; Cyanoamino acid metabolism
